Nucleotide excision repair - Dolichospermum heterosporum
KEGG pathway dht03420
Organism: Dolichospermum heterosporum (Prokaryotes > Bacteria > Cyanobacteriota > Dolichospermum)
Derived from the reference map by orthology, which does not show that the pathway is active here.
Class: Genetic Information Processing > Replication and repair

Nucleotide excision repair (NER) is a mechanism to recognize and repair bulky DNA damage caused by compounds, environmental carcinogens, and exposure to UV-light. In humans hereditary defects in the NER pathway are linked to at least three diseases: xeroderma pigmentosum (XP), Cockayne syndrome (CS), and trichothiodystrophy (TTD). The repair of damaged DNA involves at least 30 polypeptides within two different sub-pathways of NER known as transcription-coupled repair (TCR-NER) and global genome repair (GGR-NER). TCR refers to the expedited repair of lesions located in the actively transcribed strand of genes by RNA polymerase II (RNAP II). In GGR-NER the first step of damage recognition involves XPC-hHR23B complex together with XPE complex (in prokaryotes, uvrAB complex). The following steps of GGR-NER and TCR-NER are similar.

## Genes
- mfd (NG743_24750): transcription-repair coupling factor [K03723; EC 5.6.2.4]
- uvrA (NG743_16435): excinuclease ABC subunit UvrA [K03701]
- uvrB (NG743_04980): excinuclease ABC subunit UvrB [K03702]
- uvrC (NG743_26395): excinuclease ABC subunit UvrC [K03703]
- NG743_10905: ATP-dependent helicase [K03657; EC 5.6.2.4]
- pcrA (NG743_13465): DNA helicase PcrA [K03657; EC 5.6.2.4]
- ligA (NG743_00415): NAD-dependent DNA ligase LigA [K01972; EC 6.5.1.2]

## Related pathways
- RNA polymerase
